Organism: BD1-7 clade bacterium. Proteins placed by automatic annotation (unreviewed entries).

Sub-pathway: L-valine from pyruvate
Step 1 of 4: acetolactate synthase (EC 2.2.1.6). Genes: ilvH (OPDIPICF_00609, A0A5S9N3F6), ilvI (OPDIPICF_00608, A0A5S9N418)
  2 pyruvate + H(+) = (2S)-2-acetolactate + CO2 [RHEA:25249]
Step 2 of 4: ketol-acid reductoisomerase (NADP(+)) (EC 1.1.1.86); ketol-acid reductoisomerase [NAD(P)(+)] (EC 1.1.1.383). Genes: ilvC (OPDIPICF_02994, A0A5S9QXQ4)
  (2R)-2,3-dihydroxy-3-methylbutanoate + NADP(+) = (2S)-2-acetolactate + NADPH + H(+) [RHEA:22068]
  (2R,3R)-2,3-dihydroxy-3-methylpentanoate + NADP(+) = (S)-2-ethyl-2-hydroxy-3-oxobutanoate + NADPH + H(+) [RHEA:13493]
Step 3 of 4: dihydroxy-acid dehydratase (EC 4.2.1.9). Genes: ilvD (OPDIPICF_04627, A0A5S9Q5M7)
  (2R)-2,3-dihydroxy-3-methylbutanoate = 3-methyl-2-oxobutanoate + H2O [RHEA:24809]
  (2R,3R)-2,3-dihydroxy-3-methylpentanoate = (S)-3-methyl-2-oxopentanoate + H2O [RHEA:27694]
Step 4 of 4: branched-chain-amino-acid transaminase (EC 2.6.1.42). Genes: ilvE (OPDIPICF_03236, A0A5S9QXA8)
  L-leucine + 2-oxoglutarate = 4-methyl-2-oxopentanoate + L-glutamate [RHEA:18321]
  L-isoleucine + 2-oxoglutarate = (S)-3-methyl-2-oxopentanoate + L-glutamate [RHEA:24801]
  L-valine + 2-oxoglutarate = 3-methyl-2-oxobutanoate + L-glutamate [RHEA:24813]

Pathway: L-valine biosynthesis (amino-acid biosynthesis) in BD1-7 clade bacterium.
